One subsystem of AGORA2 Prevotella veroralis F0319, a genome-scale metabolic model of Prevotella veroralis F0319, version 2.01: 3 reactions and 5 genes.
Reactions are grouped by the subsystem they have in other AGORA2 strains.

reaction | equation | compartment | EC | gene rule | PMID
Aminobutyraldehyde Dehydrogenase | 4-Aminobutanal + H2O + NAD+ -> 4-Aminobutanoate + 2 H+ + NADH | cytoplasm | 1.2.1.-, 1.2.1.19, 1.2.1.3 | WP_004382331.1 or HMPREF0973_RS02615 | -
Aspartate 1-Decarboxylase | L-aspartate + H+ -> beta-alanine + CO2 | cytoplasm | 4.1.1.11, 4.1.1.15 | 649761.3.1358.peg | -
N-(D-1-carboxyethyl)-beta-alanine:NAD+ oxidoreductase(beta-alanine-forming) | beta-Alanopine + H2O + NAD+ <-> beta-alanine + H+ + NADH + Pyruvate | cytoplasm | - | WP_004382132.1 or HMPREF0973_RS01770 | -

Genes: WP_004382331.1, HMPREF0973_RS02615, 649761.3.1358.peg, WP_004382132.1, HMPREF0973_RS01770

Subsystem: Beta-alanine metabolism